# Cell cycle organisation > mitosis and meiosis > chromatin condensation > condensin I complex > component CAP-D2A

Organism: Asparagus officinalis
Source: MapMan bin assignment (PLAZA 5.0)

Genes assigned to this bin (1):
- evm.TU.AsparagusV1_07.1623.V1.1

Identifier: 13.3.1.2.1
Parent bin: Cell cycle organisation > mitosis and meiosis > chromatin condensation > condensin I complex
